Phenylalanine, tyrosine and tryptophan biosynthesis - Pseudomonas xanthosomatis
KEGG pathway pxa00400
Organism: Pseudomonas xanthosomatis (Prokaryotes > Bacteria > other Gammaproteobacteria > Pseudomonas)
Genes are placed on KEGG's reference pathway by orthology. The organism may not use every step.
Class: Metabolism > Amino acid metabolism

Shikimate pathway, phosphoenolpyruvate + erythrose-4P => chorismate (module M00022, complete in this genome):
(1) Phosphoenolpyruvate + D-Erythrose 4-phosphate => 2-Dehydro-3-deoxy-D-arabino-heptonate 7-phosphate. Phosphoenolpyruvate + D-Erythrose 4-phosphate + H2O <=> 2-Dehydro-3-deoxy-D-arabino-heptonate 7-phosphate + Orthophosphate (R01826, EC 2.5.1.54). Catalysed by 3-deoxy-7-phosphoheptulonate synthase: KSS93_10860, KSS93_12440, KSS93_18155.
(2) 2-Dehydro-3-deoxy-D-arabino-heptonate 7-phosphate => 3-Dehydroquinate. 2-Dehydro-3-deoxy-D-arabino-heptonate 7-phosphate <=> 3-Dehydroquinate + Orthophosphate (R03083, EC 4.2.3.4). Catalysed by 3-dehydroquinate synthase: aroB (KSS93_03720).
(3) 3-Dehydroquinate <=> 3-Dehydroshikimate. 3-Dehydroquinate <=> 3-Dehydroshikimate + H2O (R03084, EC 4.2.1.10). Catalysed by 3-dehydroquinate dehydratase II: aroQ (KSS93_17225), aroQ (KSS93_05040).
(4) 3-Dehydroshikimate <=> Shikimate. Shikimate + NADP+ <=> 3-Dehydroshikimate + NADPH + H+ (R02413, EC 1.1.1.25). Catalysed by shikimate dehydrogenase: aroE (KSS93_01810).
(5) Shikimate => Shikimate 3-phosphate. ATP + Shikimate <=> ADP + Shikimate 3-phosphate (R02412, EC 2.7.1.71). Catalysed by shikimate kinase: aroK (KSS93_03715).
(6) Shikimate 3-phosphate <=> 5-O-(1-Carboxyvinyl)-3-phosphoshikimate. Phosphoenolpyruvate + Shikimate 3-phosphate <=> Orthophosphate + 5-O-(1-Carboxyvinyl)-3-phosphoshikimate (R03460, EC 2.5.1.19). Catalysed by cyclohexadieny/prephenate dehydrogenase / 3-phosphoshikimate 1-carboxyvinyltransferase: KSS93_10360.
(7) 5-O-(1-Carboxyvinyl)-3-phosphoshikimate => Chorismate. 5-O-(1-Carboxyvinyl)-3-phosphoshikimate <=> Chorismate + Orthophosphate (R01714, EC 4.2.3.5). Catalysed by chorismate synthase: aroC (KSS93_10635).

Tryptophan biosynthesis, chorismate => tryptophan (module M00023, complete in this genome):
(1) Chorismate => Anthranilate. Chorismate + Ammonia <=> Anthranilate + Pyruvate + H2O (R00985, EC 4.1.3.27). Catalysed by anthranilate synthase component I: trpE (KSS93_05505); anthranilate synthase component II: KSS93_05510. Alternatively: Chorismate + L-Glutamine <=> Anthranilate + Pyruvate + L-Glutamate (R00986, EC 4.1.3.27). Catalysed by anthranilate synthase component I: trpE; anthranilate synthase component II: KSS93_05510.
(2) Anthranilate <=> N-(5-Phospho-D-ribosyl)anthranilate. N-(5-Phospho-D-ribosyl)anthranilate + Diphosphate <=> Anthranilate + 5-Phospho-alpha-D-ribose 1-diphosphate (R01073, EC 2.4.2.18). Catalysed by anthranilate phosphoribosyltransferase: trpD (KSS93_05515).
(3) N-(5-Phospho-D-ribosyl)anthranilate <=> 1-(2-Carboxyphenylamino)-1-deoxy-D-ribulose 5-phosphate (R03509, EC 5.3.1.24). Catalysed by phosphoribosylanthranilate isomerase: KSS93_11360.
(4) 1-(2-Carboxyphenylamino)-1-deoxy-D-ribulose 5-phosphate <=> Indoleglycerol phosphate. 1-(2-Carboxyphenylamino)-1-deoxy-D-ribulose 5-phosphate <=> Indoleglycerol phosphate + CO2 + H2O (R03508, EC 4.1.1.48). Catalysed by indole-3-glycerol phosphate synthase: trpC (KSS93_05520).
(5) Indoleglycerol phosphate <=> L-Tryptophan. L-Serine + Indoleglycerol phosphate <=> L-Tryptophan + D-Glyceraldehyde 3-phosphate + H2O (R02722, EC 4.2.1.20). Catalysed by tryptophan synthase alpha chain: trpA (KSS93_01775); tryptophan synthase beta chain: trpB (KSS93_01770).

Phenylalanine biosynthesis, chorismate => phenylpyruvate => phenylalanine (module M00024, complete in this genome):
(1) Chorismate <=> Prephenate (R01715, EC 5.4.99.5). Catalysed by chorismate mutase / prephenate dehydratase: pheA (KSS93_10355).
(2) Prephenate => Phenylpyruvate. Prephenate <=> Phenylpyruvate + H2O + CO2 (R01373, EC 4.2.1.51). Catalysed by chorismate mutase / prephenate dehydratase: pheA.
(3) Phenylpyruvate <=> L-Phenylalanine. L-Phenylalanine + 2-Oxoglutarate <=> Phenylpyruvate + L-Glutamate (R00694, EC 2.6.1.57, 2.6.1.9). Catalysed by histidinol-phosphate aminotransferase: KSS93_12145, hisC (KSS93_24405); aromatic-amino-acid transaminase: KSS93_11215, KSS93_19085.

Tyrosine biosynthesis, chorismate => arogenate => tyrosine (module M00040, complete in this genome):
(1) Chorismate <=> Prephenate. Reaction R01715 (pheA), as in step 1 of module M00024.
(2) Prephenate => L-Arogenate. Oxaloacetate + L-Arogenate <=> L-Aspartate + Prephenate (R01731, EC 2.6.1.57). Catalysed by aromatic-amino-acid transaminase: KSS93_11215, KSS93_19085.
(3) L-Arogenate => L-Tyrosine. L-Arogenate + NAD+ <=> L-Tyrosine + CO2 + NADH + H+ (R00732, EC 1.3.1.43). Catalysed by cyclohexadieny/prephenate dehydrogenase / 3-phosphoshikimate 1-carboxyvinyltransferase: KSS93_10360.

Tyrosine biosynthesis, chorismate => HPP => tyrosine (module M00025, partly present):
(1) Chorismate <=> Prephenate. Reaction R01715 (pheA), as in step 1 of module M00024.
(2) Prephenate <=> 3-(4-Hydroxyphenyl)pyruvate. Prephenate + NAD+ <=> 3-(4-Hydroxyphenyl)pyruvate + CO2 + NADH + H+ (R01728, EC 1.3.1.12). Catalysed by cyclohexadieny/prephenate dehydrogenase / 3-phosphoshikimate 1-carboxyvinyltransferase: KSS93_10360.
(3) 3-(4-Hydroxyphenyl)pyruvate <=> L-Tyrosine. L-Tyrosine + 2-Oxoglutarate <=> 3-(4-Hydroxyphenyl)pyruvate + L-Glutamate (R00734, EC 2.6.1.57, 2.6.1.9). Catalysed by histidinol-phosphate aminotransferase: KSS93_12145, hisC; aromatic-amino-acid transaminase: KSS93_11215, KSS93_19085.

Further reactions:
L-Arogenate => L-Phenylalanine. L-Arogenate <=> L-Phenylalanine + H2O + CO2 (R00691, EC 4.2.1.51). Catalysed by chorismate mutase / prephenate dehydratase: pheA.
3-Dehydroshikimate => 3,4-Dihydroxybenzoate. 3-Dehydroshikimate <=> 3,4-Dihydroxybenzoate + H2O (R01627, EC 4.2.1.118). Catalysed by 3-dehydroshikimate dehydratase: KSS93_22595; 3-dehydroshikimate dehydratase: KSS93_17270.
Shikimate <=> 3-Dehydroshikimate. Shikimate + PQQ <=> 3-Dehydroshikimate + PQQH2 (R02415, EC 1.1.5.8). Catalysed by quinate dehydrogenase (quinone): KSS93_14995.
Shikimate <=> 3-Dehydroshikimate. Shikimate + NAD+ <=> 3-Dehydroshikimate + NADH + H+ (R06847, EC 1.1.1.24). Catalysed by quinate/shikimate dehydrogenase (NAD+): KSS93_17230.
Indoleglycerol phosphate <=> Indole. Indoleglycerol phosphate <=> Indole + D-Glyceraldehyde 3-phosphate (R02340, EC 4.2.1.20). Catalysed by tryptophan synthase alpha chain: trpA; tryptophan synthase beta chain: trpB.
Indole => L-Tryptophan. L-Serine + Indole <=> L-Tryptophan + H2O (R00674, EC 4.2.1.20). Catalysed by tryptophan synthase alpha chain: trpA; tryptophan synthase beta chain: trpB.
L-Phenylalanine => L-Tyrosine. Tetrahydrobiopterin + L-Phenylalanine + Oxygen <=> Dihydrobiopterin + L-Tyrosine + H2O (R01795, EC 1.14.16.1). Catalysed by phenylalanine-4-hydroxylase: phhA (KSS93_22115).
Quinate <=> 3-Dehydroquinate. Quinate + NAD+ <=> 3-Dehydroquinate + NADH + H+ (R01872, EC 1.1.1.24). Catalysed by quinate/shikimate dehydrogenase (NAD+): KSS93_17230.
Quinate <=> 3-Dehydroquinate. Quinate + PQQ <=> PQQH2 + 3-Dehydroquinate (R01873, EC 1.1.5.8). Catalysed by quinate dehydrogenase (quinone): KSS93_14995.

Modules complete in this genome:
Shikimate pathway, phosphoenolpyruvate + erythrose-4P => chorismate (M00022)
Tryptophan biosynthesis, chorismate => tryptophan (M00023)
Phenylalanine biosynthesis, chorismate => phenylpyruvate => phenylalanine (M00024)
Tyrosine biosynthesis, chorismate => arogenate => tyrosine (M00040)
